CTP biosynthesis via de novo pathway in Leucobacter aridicollis

Class: Pyrimidine metabolism. Proteins placed by automatic annotation (unreviewed entries).

Sub-pathway: UDP from UMP (UMPK route)
Step 1 of 1: UMP kinase (EC 2.7.4.22). Genes: pyrH (BJ960_001979, A0A852RCQ9)
  UMP + ATP = UDP + ADP [RHEA:24400]

Sub-pathway: CTP from UDP
Step 2 of 2: CTP synthase (glutamine hydrolyzing) (EC 6.3.4.2). Genes: pyrG (BJ960_000457, A0A852RBA4)
  UTP + L-glutamine + ATP + H2O = CTP + L-glutamate + ADP + phosphate + 2 H(+) [RHEA:26426]
  L-glutamine + H2O = L-glutamate + NH4(+) [RHEA:15889]
  UTP + NH4(+) + ATP = CTP + ADP + phosphate + 2 H(+) [RHEA:16597]
